Pathway: Benzoate degradation - Flavobacterium alkalisoli
KEGG pathway fak00362
Organism: Flavobacterium alkalisoli (Prokaryotes > Bacteria > Bacteroidota > Flavobacterium)
Genes are placed on KEGG's reference pathway by orthology. The organism may not use every step.
Class: Metabolism > Xenobiotics biodegradation and metabolism

Reactions:
Catechol => 2-Hydroxymuconate semialdehyde. Catechol + Oxygen <=> 2-Hydroxymuconate semialdehyde (R00816, EC 1.13.11.2). Catalysed by catechol 2,3-dioxygenase: FUA48_11990.
2-Hydroxymuconate <=> gamma-Oxalocrotonate (R03966, EC 5.3.2.6). Catalysed by 4-oxalocrotonate tautomerase: FUA48_16855.
4-Hydroxybenzoyl-CoA => 4-Hydroxybenzoate. 4-Hydroxybenzoyl-CoA + H2O <=> 4-Hydroxybenzoate + CoA (R01301, EC 3.1.2.23). Catalysed by 4-hydroxybenzoyl-CoA thioesterase: FUA48_13795.
3-Hydroxypimeloyl-CoA => 3-Oxopimeloyl-CoA. 3-Hydroxypimeloyl-CoA + NAD+ <=> 3-Oxopimeloyl-CoA + NADH + H+ (R05305, EC 1.1.1.35). Catalysed by 3-hydroxyacyl-CoA dehydrogenase: FUA48_10525.
Glutaryl-CoA => Crotonoyl-CoA. Glutaryl-CoA + Electron-transferring flavoprotein <=> Crotonoyl-CoA + Reduced electron-transferring flavoprotein + CO2 (R02488, EC 1.3.8.6). Catalysed by glutaryl-CoA dehydrogenase: FUA48_05695.
(S)-3-Hydroxybutanoyl-CoA => Acetoacetyl-CoA. (S)-3-Hydroxybutanoyl-CoA + NADP+ <=> Acetoacetyl-CoA + NADPH + H+ (R01976, EC 1.1.1.157). Catalysed by 3-hydroxybutyryl-CoA dehydrogenase: FUA48_10410.
Acetoacetyl-CoA => Acetyl-CoA. 2 Acetyl-CoA <=> CoA + Acetoacetyl-CoA (R00238, EC 2.3.1.9). Catalysed by acetyl-CoA C-acetyltransferase: FUA48_12555, FUA48_13060, FUA48_02305.
3-Sulfocatechol => 2-Hydroxymuconate. 3-Sulfocatechol + Oxygen + H2O <=> 2-Hydroxymuconate + Sulfite (R07795, EC 1.13.11.2). Catalysed by catechol 2,3-dioxygenase: FUA48_11990.
